Organism: Roseovarius aestuarii. Proteins placed by automatic annotation (unreviewed entries).

Member: molybdopterin synthase (EC 2.8.1.12). Genes: moaE (ROA7745_00838, A0A1X7BP23)
  2 [molybdopterin-synthase sulfur-carrier protein]-C-terminal-Gly-aminoethanethioate + cyclic pyranopterin phosphate + H2O = molybdopterin + 2 [molybdopterin-synthase sulfur-carrier protein]-C-terminal Gly-Gly + 2 H(+) [RHEA:26333]
Member: molybdopterin molybdotransferase (EC 2.10.1.1). Genes: moeA_1 (ROA7745_01561, A0A1X7BQ34), moeA_2 (ROA7745_03520, A0A1X7BVN7)
  adenylyl-molybdopterin + molybdate = Mo-molybdopterin + AMP + H(+) [RHEA:35047]
Member: GTP 3',8-cyclase (EC 4.1.99.22). Genes: moaA (ROA7745_00857, A0A1X7BN46)
  GTP + AH2 + S-adenosyl-L-methionine = (8S)-3',8-cyclo-7,8-dihydroguanosine 5'-triphosphate + 5'-deoxyadenosine + L-methionine + A + H(+) [RHEA:49576]
Member: cyclic pyranopterin monophosphate synthase (EC 4.6.1.17). Genes: moaC (ROA7745_01560, A0A1X7BQ99)
  (8S)-3',8-cyclo-7,8-dihydroguanosine 5'-triphosphate = cyclic pyranopterin phosphate + diphosphate [RHEA:49580]
Other members. Genes: ROA7745_01977 (A0A1X7BRD8), moaB (ROA7745_02772, A0A1X7BUN7)

Pathway: molybdopterin biosynthesis (cofactor biosynthesis) in Roseovarius aestuarii.
